Fatty acid biosynthesis in Actinomadura rubteroloni

Class: Lipid metabolism. Proteins placed by automatic annotation (unreviewed entries).

Member: beta-ketoacyl-[acyl-carrier-protein] synthase III (EC 2.3.1.180). Genes: fabH_5 (BTM25_49510, A0A2P4UCI6), fabH_3 (BTM25_43090, A0A2P4UDM7), fabH_1 (BTM25_07730, A0A2P4UMU9)
  malonyl-[ACP] + acetyl-CoA + H(+) = 3-oxobutanoyl-[ACP] + CO2 + CoA [RHEA:12080]
Member: beta-ketoacyl-[acyl-carrier-protein] synthase I (EC 2.3.1.41); beta-ketoacyl-[acyl-carrier-protein] synthase II (EC 2.3.1.179). Genes: kasA (BTM25_49490, A0A2P4UCH3)
  a fatty acyl-[ACP] + malonyl-[ACP] + H(+) = a 3-oxoacyl-[ACP] + holo-[ACP] + CO2 [RHEA:22836]
  (9Z)-hexadecenoyl-[ACP] + malonyl-[ACP] + H(+) = 3-oxo-(11Z)-octadecenoyl-[ACP] + holo-[ACP] + CO2 [RHEA:55040]
Other members. Genes: acpM (BTM25_49500, A0A2P4UCH9)
